Siroheme biosynthesis in Penicillium camemberti FM 013

Class: Porphyrin-containing compound metabolism. Proteins placed by automatic annotation (unreviewed entries).

Sub-pathway: sirohydrochlorin from precorrin-2
Step 1 of 1: precorrin-2 dehydrogenase (EC 1.3.1.76). Genes: PCAMFM013_S002g001046 (A0A0G4NYP9)
  precorrin-2 + NAD(+) = sirohydrochlorin + NADH + 2 H(+) [RHEA:15613]
